# Coenzyme metabolism > phylloquinone biosynthesis > 1,4-dihydroxy-2-naphtoate-phytyltransferase (MenA/ABC4)

Organism: Arabidopsis thaliana
Source: MapMan bin assignment (MapMan store resource 532)

Genes assigned to this bin (1):
- ABC4 (UbiA prenyltransferase family protein)

Identifier: 7.14.7
Parent bin: Coenzyme metabolism > phylloquinone biosynthesis
